# Glycerophospholipid metabolism - Lactobacillus sp. wkB8
KEGG pathway law00564
Organism: Lactobacillus sp. wkB8 (Prokaryotes > Bacteria > Bacilli > Lactobacillus)
Derived from the reference map by orthology, which does not show that the pathway is active here.
Only part of this genome's gene assignments is listed here.
Class: Metabolism > Lipid metabolism

[Reactions]
  Phosphatidate => CDP-diacylglycerol. CTP + Phosphatidate <=> Diphosphate + CDP-diacylglycerol (R01799, EC 2.7.7.41). Catalysed by phosphatidate cytidylyltransferase: LACWKB8_1089.
  1,2-Diacyl-sn-glycerol => Phosphatidate. ATP + 1,2-Diacyl-sn-glycerol <=> ADP + Phosphatidate (R02240, EC 2.7.1.107). Catalysed by diacylglycerol kinase (ATP): LACWKB8_0568.
  sn-Glycero-3-phosphocholine => sn-Glycerol 3-phosphate + Choline. sn-Glycero-3-phosphocholine + H2O <=> Choline + sn-Glycerol 3-phosphate (R01030, EC 3.1.4.46). Catalysed by glycerophosphoryl diester phosphodiesterase: LACWKB8_0445, LACWKB8_0472.
  sn-Glycerol 3-phosphate <=> Glycerone phosphate. sn-Glycerol 3-phosphate + NAD+ <=> Glycerone phosphate + NADH + H+ (R00842, EC 1.1.1.94). Catalysed by glycerol-3-phosphate dehydrogenase (NAD(P)+): LACWKB8_0665.
  1-Acyl-sn-glycerol 3-phosphate => Phosphatidate. Phosphatidate + CoA <=> 1-Acyl-sn-glycerol 3-phosphate + Acyl-CoA (R02241, EC 2.3.1.51). Catalysed by 1-acyl-sn-glycerol-3-phosphate acyltransferase: LACWKB8_1101.
  sn-Glycerol 3-phosphate <=> Glycerone phosphate. sn-Glycerol 3-phosphate + NADP+ <=> Glycerone phosphate + NADPH + H+ (R00844, EC 1.1.1.94). Catalysed by glycerol-3-phosphate dehydrogenase (NAD(P)+): LACWKB8_0665.
  sn-Glycerol 3-phosphate <=> Glycerone phosphate. sn-Glycerol 3-phosphate + Oxygen <=> Glycerone phosphate + Hydrogen peroxide (R00846, EC 1.1.3.21). Catalysed by alpha-glycerophosphate oxidase: LACWKB8_0749.
  sn-Glycerol 3-phosphate => CDP-glycerol. CTP + sn-Glycerol 3-phosphate <=> Diphosphate + CDP-glycerol (R00856, EC 2.7.7.39). Catalysed by glycerol-3-phosphate cytidylyltransferase: LACWKB8_0452.
  sn-Glycerol 3-phosphate => 1-Acyl-sn-glycerol 3-phosphate. Acyl phosphate + sn-Glycerol 3-phosphate <=> 1-Acyl-sn-glycerol 3-phosphate + Orthophosphate (R12241, EC 2.3.1.275). Catalysed by acyl phosphate:glycerol-3-phosphate acyltransferase: LACWKB8_0921, LACWKB8_1539.
  sn-Glycero-3-phosphoethanolamine => Ethanolamine + sn-Glycerol 3-phosphate. sn-Glycero-3-phosphoethanolamine + H2O <=> Ethanolamine + sn-Glycerol 3-phosphate (R01470, EC 3.1.4.46). Catalysed by glycerophosphoryl diester phosphodiesterase: LACWKB8_0445, LACWKB8_0472.
  CDP-diacylglycerol => Phosphatidylglycerophosphate. CDP-diacylglycerol + sn-Glycerol 3-phosphate <=> CMP + Phosphatidylglycerophosphate (R01801, EC 2.7.8.5). Catalysed by CDP-diacylglycerol---glycerol-3-phosphate 3-phosphatidyltransferase: LACWKB8_0647.
